# Amino acid metabolism > biosynthesis > glutamate family > glutamate-derived amino acids > gamma-aminobutyrate (GABA)

Organism: Utricularia gibba
Source: MapMan bin assignment (PLAZA 5.0)

Amino acid metabolism > biosynthesis > glutamate family > glutamate-derived amino acids > gamma-aminobutyrate (GABA) > glutamate decarboxylase (4):
- unitig_22.g5440
- unitig_32.g11783
- unitig_52.g17261
- unitig_748.g7023

Identifier: 4.1.1.1.3
Parent bin: Amino acid metabolism > biosynthesis > glutamate family > glutamate-derived amino acids
Child terms with annotated genes: Amino acid metabolism > biosynthesis > glutamate family > glutamate-derived amino acids > gamma-aminobutyrate (GABA) > glutamate decarboxylase (4)
